# RNA biosynthesis > RNA polymerase III-dependent transcription

Organism: Digitaria exilis
Source: MapMan bin assignment (PLAZA 5.0)

RNA biosynthesis > RNA polymerase III-dependent transcription > TATA-box-binding protein (TBP) (9):
- Dexi3A01G0035970
- Dexi3B01G0037900
- Dexi9A01G0014590
- Dexi9A01G0018340
- Dexi9A01G0022660
- Dexi9B01G0014040
- Dexi9B01G0017840
- Dexi9B01G0022130
- DexiUA01G0005880

RNA biosynthesis > RNA polymerase III-dependent transcription > transcription factor (TFIIIa) (5):
- Dexi1A01G0001180
- Dexi1B01G0001110
- Dexi1B01G0001100
- DexiUA01G0016480
- Dexi1A01G0001190

RNA biosynthesis > RNA polymerase III-dependent transcription > TFIIIb transcription factor complex (8):
Dexi1A01G0013260, Dexi1B01G0012550, Dexi5A01G0017920, Dexi5B01G0018290, Dexi7B01G0022490, Dexi9A01G0018600, Dexi9B01G0018090, DexiUA01G0018380

RNA biosynthesis > RNA polymerase III-dependent transcription > TFIIIc transcription factor complex (9):
- Dexi9B01G0039750
- Dexi1A01G0021170
- DexiUA01G0028020
- Dexi7A01G0013450
- Dexi9A01G0040650
- Dexi6A01G0007460
- Dexi1B01G0019750
- Dexi9A01G0040640
- Dexi7B01G0014250

RNA biosynthesis > RNA polymerase III-dependent transcription > TFIIIe transcription factor complex (5):
- Dexi2A01G0032990
- Dexi2B01G0031780
- Dexi4A01G0016770
- Dexi5A01G0023310
- Dexi5B01G0023580

RNA biosynthesis > RNA polymerase III-dependent transcription > TFIIIf transcription factor heterodimer (10):
Dexi1A01G0015130, Dexi1B01G0014160, Dexi5A01G0034910, Dexi5B01G0034960, Dexi6A01G0009650, Dexi6A01G0009660, Dexi6B01G0008480, Dexi6B01G0008490, Dexi7A01G0004910, Dexi7B01G0005780

RNA biosynthesis > RNA polymerase III-dependent transcription > regulatory protein (MAF1) (2):
- Dexi1A01G0019390
- Dexi1B01G0018050

Identifier: 15.4
Parent bin: RNA biosynthesis
Child terms with annotated genes: RNA biosynthesis > RNA polymerase III-dependent transcription > TATA-box-binding protein (TBP) (9); RNA biosynthesis > RNA polymerase III-dependent transcription > transcription factor (TFIIIa) (5); RNA biosynthesis > RNA polymerase III-dependent transcription > TFIIIb transcription factor complex (8); RNA biosynthesis > RNA polymerase III-dependent transcription > TFIIIc transcription factor complex (9); RNA biosynthesis > RNA polymerase III-dependent transcription > TFIIIe transcription factor complex (5); RNA biosynthesis > RNA polymerase III-dependent transcription > TFIIIf transcription factor heterodimer (10); RNA biosynthesis > RNA polymerase III-dependent transcription > regulatory protein (MAF1) (2)
